Pathway: beta-Alanine metabolism - Clostridium estertheticum
KEGG pathway ceu00410
Organism: Clostridium estertheticum (Prokaryotes > Bacteria > Clostridia > Clostridium)
The steps and any description are KEGG's general ones. This genome's genes are matched to them by orthology.
Class: Metabolism > Metabolism of other amino acids

## Reactions
  Propanoyl-CoA <=> Propenoyl-CoA. Electron-transferring flavoprotein + Propanoyl-CoA <=> Reduced electron-transferring flavoprotein + Propenoyl-CoA (R04432, EC 1.3.8.1). Catalysed by butyryl-CoA dehydrogenase: A7L45_01605, A7L45_02330, A7L45_09165.
  beta-Alanine <=> 3-Oxopropanoate. beta-Alanine + 2-Oxoglutarate <=> 3-Oxopropanoate + L-Glutamate (R00908, EC 2.6.1.19). Catalysed by 4-aminobutyrate aminotransferase / (S)-3-amino-2-methylpropionate transaminase / 5-aminovalerate transaminase: A7L45_11945.
  beta-Alanine => Pantothenate. ATP + (R)-Pantoate + beta-Alanine <=> AMP + Diphosphate + Pantothenate (R02473, EC 6.3.2.1). Catalysed by pantoate--beta-alanine ligase: A7L45_18240.
  L-Aspartate => beta-Alanine. L-Aspartate <=> beta-Alanine + CO2 (R00489, EC 4.1.1.11). Catalysed by aspartate 1-decarboxylase: A7L45_18245.
  5,6-Dihydrouracil <=> 3-Ureidopropionate. 5,6-Dihydrouracil + H2O <=> 3-Ureidopropionate (R02269, EC 3.5.2.2). Catalysed by dihydropyrimidinase: A7L45_17045.
  3-Aminopropanal => beta-Alanine. 3-Aminopropanal + NAD+ + H2O <=> beta-Alanine + NADH + H+ (R00904, EC 1.2.1.3). Catalysed by aldehyde dehydrogenase (NAD+): A7L45_02780.
  4-Aminobutyraldehyde => 4-Aminobutanoate. 4-Aminobutyraldehyde + NAD+ + H2O <=> 4-Aminobutanoate + NADH + H+ (R02549, EC 1.2.1.3). Catalysed by aldehyde dehydrogenase (NAD+): A7L45_02780.
